S-adenosyl-L-methionine biosynthesis in Diaporthe helianthi

Class: Amino-acid biosynthesis. Proteins placed by automatic annotation (unreviewed entries).

Other members. Genes: DHEL01_v200310 (A0A2P5IFL7)
